A KEGG organism pathway
Organism: Clostridium saccharoperbutylacetonicum (Prokaryotes > Bacteria > Clostridia > Clostridium)
Genes are placed on KEGG's reference pathway by orthology. The organism may not use every step.

## Reaction sequence 1 (genes listed for only part of it)
1. L-Glutamate => 4-Aminobutanoate. Reaction R00261. No gene is listed for this step.
2. 4-Aminobutanoate <=> Succinate semialdehyde. 4-Aminobutanoate + 2-Oxoglutarate <=> Succinate semialdehyde + L-Glutamate (R01648, EC 2.6.1.19). Catalysed by 4-aminobutyrate aminotransferase / (S)-3-amino-2-methylpropionate transaminase / 5-aminovalerate transaminase: gabT (Cspa_c46310).
3. Succinate semialdehyde => Succinate. Succinate semialdehyde + NAD+ + H2O <=> Succinate + NADH + H+ (R00713, EC 1.2.1.16). Catalysed by succinate-semialdehyde dehydrogenase / glutarate-semialdehyde dehydrogenase: ssdA (Cspa_c32550). Alternatively: Succinate semialdehyde + NADP+ + H2O <=> Succinate + NADPH + H+ (R00714, EC 1.2.1.16, 1.2.1.79). Catalysed by succinate-semialdehyde dehydrogenase / glutarate-semialdehyde dehydrogenase: ssdA.

## Further reactions
L-Glutamate <=> Ammonia + 2-Oxoglutarate. L-Glutamate + NADP+ + H2O <=> 2-Oxoglutarate + Ammonia + NADPH + H+ (R00248, EC 1.4.1.13). Catalysed by glutamate synthase (NADPH) large chain: gltB2 (Cspa_c44310); glutamate synthase (NADPH) small chain: sudA1 (Cspa_c27850), sudA4 (Cspa_c33480), Cspa_c37330, gltB1 (Cspa_c44300), Cspa_c50700.
L-Glutamine + 2-Oxoglutarate => L-Glutamate. 2 L-Glutamate + NADP+ <=> L-Glutamine + 2-Oxoglutarate + NADPH + H+ (R00114, EC 1.4.1.13). Catalysed by glutamate synthase (NADPH) large chain: gltB2; glutamate synthase (NADPH) small chain: sudA1, sudA4, Cspa_c37330, gltB1, Cspa_c50700.
L-Glutamate => L-Glutamine. ATP + L-Glutamate + Ammonia <=> ADP + Orthophosphate + L-Glutamine (R00253, EC 6.3.1.2). Catalysed by glutamine synthetase: glnA1 (Cspa_c44270), glnA2 (Cspa_c44330).
L-Glutamine => Ammonia + L-Glutamate. L-Glutamine + H2O <=> L-Glutamate + Ammonia (R00256, EC 6.3.5.5). Catalysed by carbamoyl-phosphate synthase large subunit: carB (Cspa_c00420), Cspa_c45670; carbamoyl-phosphate synthase small subunit: carA (Cspa_c00410).
L-Glutamine => Carbamoyl phosphate. 2 ATP + L-Glutamine + HCO3- + H2O <=> 2 ADP + Orthophosphate + L-Glutamate + Carbamoyl phosphate (R00575, EC 6.3.5.5). Catalysed by carbamoyl-phosphate synthase large subunit: carB, Cspa_c45670; carbamoyl-phosphate synthase small subunit: carA.
L-Glutamine => D-Glucosamine 6-phosphate. L-Glutamine + D-Fructose 6-phosphate <=> L-Glutamate + D-Glucosamine 6-phosphate (R00768, EC 2.6.1.16). Catalysed by glutamine---fructose-6-phosphate transaminase (isomerizing): glmS1 (Cspa_c02980), glmS2 (Cspa_c21530).
L-Glutamine => 5-Phosphoribosylamine. 5-Phosphoribosylamine + Diphosphate + L-Glutamate <=> L-Glutamine + 5-Phospho-alpha-D-ribose 1-diphosphate + H2O (R01072, EC 2.4.2.14). Catalysed by amidophosphoribosyltransferase: purF1 (Cspa_c11490), purF2 (Cspa_c21630).
L-Aspartate <=> Oxaloacetate. L-Aspartate + 2-Oxoglutarate <=> Oxaloacetate + L-Glutamate (R00355, EC 2.6.1.1). Catalysed by aspartate aminotransferase: aspB (Cspa_c45970); aspartate aminotransferase: Cspa_c35220.
L-Aspartate => Oxaloacetate. L-Aspartate + H2O + Oxygen <=> Oxaloacetate + Ammonia + Hydrogen peroxide (R00357, EC 1.4.3.16). Catalysed by L-aspartate oxidase: nadB (Cspa_c08740).
L-Asparagine => L-Aspartate. L-Asparagine + H2O <=> L-Aspartate + Ammonia (R00485, EC 3.5.1.1). Catalysed by L-asparaginase: ansB1 (Cspa_c41850).
L-Aspartate => Fumarate. L-Aspartate <=> Fumarate + Ammonia (R00490, EC 4.3.1.1). Catalysed by aspartate ammonia-lyase: aspA (Cspa_c38120), ansB2 (Cspa_c42330).
L-Aspartate <=> D-Aspartate (R00491, EC 5.1.1.13). Catalysed by aspartate racemase: Cspa_c34510, asp (Cspa_c37140).
L-Aspartate <=> L-Asparagine. ATP + L-Aspartate + L-Glutamine + H2O <=> AMP + Diphosphate + L-Asparagine + L-Glutamate (R00578, EC 6.3.5.4). Catalysed by asparagine synthase (glutamine-hydrolysing): asnO (Cspa_c11210).
L-Aspartate => N6-(1,2-Dicarboxyethyl)-AMP. GTP + IMP + L-Aspartate <=> GDP + Orthophosphate + N6-(1,2-Dicarboxyethyl)-AMP (R01135, EC 6.3.4.4). Catalysed by adenylosuccinate synthase: purA (Cspa_c58120).
N6-(1,2-Dicarboxyethyl)-AMP => Fumarate. N6-(1,2-Dicarboxyethyl)-AMP <=> Fumarate + AMP (R01083, EC 4.3.2.2). Catalysed by adenylosuccinate lyase: purB (Cspa_c13580).
L-Aspartate => N-Carbamoyl-L-aspartate. Carbamoyl phosphate + L-Aspartate <=> Orthophosphate + N-Carbamoyl-L-aspartate (R01397, EC 2.1.3.2). Catalysed by aspartate carbamoyltransferase catalytic subunit: pyrB (Cspa_c10860); aspartate carbamoyltransferase regulatory subunit: pyrI (Cspa_c10870).
L-Aspartate => N-(L-Arginino)succinate. ATP + L-Citrulline + L-Aspartate <=> AMP + Diphosphate + N-(L-Arginino)succinate (R01954, EC 6.3.4.5). Catalysed by argininosuccinate synthase: argG (Cspa_c08010).
N-(L-Arginino)succinate => Fumarate. N-(L-Arginino)succinate <=> Fumarate + L-Arginine (R01086, EC 4.3.2.1). Catalysed by argininosuccinate lyase: argH (Cspa_c08000).

## Compounds on the reference map, across all species
Ammonia; Pyruvate; L-Glutamate; 2-Oxoglutarate; Oxaloacetate; L-Alanine; Succinate; L-Aspartate; L-Glutamine; Fumarate; L-Asparagine; Citrate; Carbamoyl phosphate; Succinate semialdehyde; 4-Aminobutanoate; D-Glucosamine 6-phosphate; D-Aspartate; N-Carbamoyl-L-aspartate; 2-Oxoglutaramate; N-Acetyl-L-aspartate; 2-Oxosuccinamate; 5-Phosphoribosylamine; N-(L-Arginino)succinate; N6-(1,2-Dicarboxyethyl)-AMP; (S)-1-Pyrroline-5-carboxylate; N-Acetylaspartylglutamate; beta-Citryl-L-glutamate; N-Acetylaspartylglutamylglutamate

The pathway described above: Alanine, aspartate and glutamate metabolism - Clostridium saccharoperbutylacetonicum
KEGG pathway csr00250
Class: Metabolism > Amino acid metabolism

## Related pathways
Glycolysis / Gluconeogenesis; Citrate cycle (TCA cycle); Arginine biosynthesis; Purine metabolism; Pyrimidine metabolism; Glycine, serine and threonine metabolism; Monobactam biosynthesis; Lysine biosynthesis; Arginine and proline metabolism; Histidine metabolism; beta-Alanine metabolism; Cyanoamino acid metabolism; D-Amino acid metabolism; Glutathione metabolism; Amino sugar and nucleotide sugar metabolism; Pyruvate metabolism; Glyoxylate and dicarboxylate metabolism; Butanoate metabolism; C5-Branched dibasic acid metabolism; Nicotinate and nicotinamide metabolism; Pantothenate and CoA biosynthesis; Porphyrin metabolism; Nitrogen metabolism
